MapMan bin: RNA processing > organelle machinery > RNA modification > C-to-U RNA editing > PPR-type RNA editing factor activities > RNA editing factor (DOT4)
Species: Lotus japonicus
Database: MapMan bin assignment (PLAZA 5.0)
Identifier: 16.11.3.3.4.59
Parent bin: RNA processing > organelle machinery > RNA modification > C-to-U RNA editing > PPR-type RNA editing factor activities

Genes assigned to this bin (1):
- Lj6g0026568
